Pathway: lipoxygenase mediated pathway of arachidonic acid metabolism
Species: Pan paniscus
Database: Rat Genome Database Pathway Ontology annotations
Description: Lipoxygenase pathway is one of three major routes of arachidonic acid oxygenation
Identifier: PW:0000462
Parent terms: is a arachidonic acid metabolic pathway
Child terms with annotated genes: leukotriene metabolic pathway (4)
Evidence codes: ISO sequence orthology

Genes annotated directly (8):
- ALOX12 (arachidonate 12-lipoxygenase, 12S type): ISO PMID:15896353
- ALOX12B (arachidonate 12-lipoxygenase, 12R type): ISO PMID:12432922
- ALOX5AP (arachidonate 5-lipoxygenase activating protein): ISO PMID:17517102; ISO PMID:2300173
- ALOX15 (arachidonate 15-lipoxygenase): ISO PMID:8117750
- LTC4S (leukotriene C4 synthase): ISO PMID:17517102
- LOC100971127 (arachidonate 15-lipoxygenase type B): ISO PMID:12432923
- ALOX5 (arachidonate 5-lipoxygenase): ISO PMID:15107407; ISO PMID:17517102
- LTA4H (leukotriene A4 hydrolase): ISO PMID:17517102
